Organism: Glycine max
Source: MapMan bin assignment (MapMan store resource 533)

Acetyl-CoA C-acyltransferase (4):
- LOC100500596 (probable acetyl-CoA acetyltransferase, cytosolic 2)
- LOC100776777 (acetyl-CoA acetyltransferase, cytosolic 1)
- LOC100780213 (probable acetyl-CoA acetyltransferase, cytosolic 2)
- LOC100804647 (acetyl-CoA acetyltransferase, cytosolic 1)

3-hydroxy-3-methylglutaryl-CoA synthase (6):
glyma.05g050300 LOC100777679 LOC100780554 LOC100782595 LOC100788028 LOC100794889

3-hydroxy-3-methylglutaryl-CoA reductase (7):
LOC100786956 LOC100811237 LOC100790033 LOC100779932 LOC100784330 LOC100815480 LOC100777317

Kinase (2):
LOC100820343, LOC100810739

Phosphomevalonate kinase (2):
LOC100810373, LOC100818443

Diphosphate decarboxylase (2):
LOC100785593 LOC100800990

Isopentenyl diphosphate isomerase (2):
- LOC100783078 (isopentenyl-diphosphate Delta-isomerase I)
- LOC100789313 (isopentenyl-diphosphate Delta-isomerase II-like)

MapMan bin: Secondary metabolism > terpenoids > mevalonate pathway
Identifier: 9.1.1
Parent bin: Secondary metabolism > terpenoids
Child terms with annotated genes: Secondary metabolism > terpenoids > mevalonate pathway > acetyl-CoA C-acyltransferase (4); Secondary metabolism > terpenoids > mevalonate pathway > 3-hydroxy-3-methylglutaryl-CoA synthase (6); Secondary metabolism > terpenoids > mevalonate pathway > 3-hydroxy-3-methylglutaryl-CoA reductase (7); Secondary metabolism > terpenoids > mevalonate pathway > mevalonate kinase (2); Secondary metabolism > terpenoids > mevalonate pathway > phosphomevalonate kinase (2); Secondary metabolism > terpenoids > mevalonate pathway > mevalonate diphosphate decarboxylase (2); Secondary metabolism > terpenoids > mevalonate pathway > isopentenyl diphosphate isomerase (2)
